MapMan bin: RNA biosynthesis > transcriptional regulation > transcription factor (FRS/FRF)
Species: Oryza alta
Database: MapMan bin assignment (PLAZA 5.0)
Identifier: 15.5.44
Parent bin: RNA biosynthesis > transcriptional regulation

Genes assigned to this bin (205):
GWHGAZTO000637 GWHGAZTO000800 GWHGAZTO000801 GWHGAZTO001098 GWHGAZTO001588 GWHGAZTO001593 GWHGAZTO001883 GWHGAZTO002529 GWHGAZTO002622 GWHGAZTO002848 GWHGAZTO002928 GWHGAZTO002929 GWHGAZTO003713 GWHGAZTO004128 GWHGAZTO004129 GWHGAZTO004159 GWHGAZTO004189 GWHGAZTO004964 GWHGAZTO005077 GWHGAZTO006073 GWHGAZTO007500 GWHGAZTO007902 GWHGAZTO008259 GWHGAZTO008267 GWHGAZTO009087
GWHGAZTO009102 GWHGAZTO009519 GWHGAZTO011115 GWHGAZTO011332 GWHGAZTO011428 GWHGAZTO011659 GWHGAZTO011794 GWHGAZTO013028 GWHGAZTO013800 GWHGAZTO014090 GWHGAZTO014210 GWHGAZTO014374 GWHGAZTO014791 GWHGAZTO015258 GWHGAZTO016082 GWHGAZTO016120 GWHGAZTO016121 GWHGAZTO016904 GWHGAZTO017057 GWHGAZTO017729 GWHGAZTO017809 GWHGAZTO018190 GWHGAZTO018645 GWHGAZTO018660 GWHGAZTO018803
GWHGAZTO018920 GWHGAZTO018973 GWHGAZTO019233 GWHGAZTO019444 GWHGAZTO019445 GWHGAZTO022444 GWHGAZTO022477 GWHGAZTO022915 GWHGAZTO023158 GWHGAZTO023162 GWHGAZTO023690 GWHGAZTO024415 GWHGAZTO024604 GWHGAZTO024627 GWHGAZTO025382 GWHGAZTO025802 GWHGAZTO025811 GWHGAZTO026379 GWHGAZTO026945 GWHGAZTO027369 GWHGAZTO027570 GWHGAZTO028162 GWHGAZTO028926 GWHGAZTO029553 GWHGAZTO029735
GWHGAZTO030104 GWHGAZTO030373 GWHGAZTO031434 GWHGAZTO031536 GWHGAZTO032827 GWHGAZTO033005 GWHGAZTO033006 GWHGAZTO033293 GWHGAZTO033294 GWHGAZTO033688 GWHGAZTO033793 GWHGAZTO034027 GWHGAZTO037091 GWHGAZTO037480 GWHGAZTO037483 GWHGAZTO037976 GWHGAZTO038846 GWHGAZTO039040 GWHGAZTO039508 GWHGAZTO040133 GWHGAZTO040134 GWHGAZTO040135 GWHGAZTO041068 GWHGAZTO041271 GWHGAZTO041272
GWHGAZTO041706 GWHGAZTO041989 GWHGAZTO042705 GWHGAZTO042903 GWHGAZTO043598 GWHGAZTO043599 GWHGAZTO043942 GWHGAZTO043951 GWHGAZTO043957 GWHGAZTO044273 GWHGAZTO044557 GWHGAZTO044576 GWHGAZTO044879 GWHGAZTO045141 GWHGAZTO045388 GWHGAZTO046859 GWHGAZTO048542 GWHGAZTO049828 GWHGAZTO050053 GWHGAZTO050306 GWHGAZTO050307 GWHGAZTO050507 GWHGAZTO050759 GWHGAZTO050937 GWHGAZTO051208
GWHGAZTO052128 GWHGAZTO055860 GWHGAZTO057262 GWHGAZTO057486 GWHGAZTO057487 GWHGAZTO058396 GWHGAZTO059441 GWHGAZTO059583 GWHGAZTO060882 GWHGAZTO061136 GWHGAZTO061142 GWHGAZTO062380 GWHGAZTO062615 GWHGAZTO062616 GWHGAZTO062782 GWHGAZTO062978 GWHGAZTO063656 GWHGAZTO063657 GWHGAZTO065719 GWHGAZTO065894 GWHGAZTO065994 GWHGAZTO065998 GWHGAZTO066927 GWHGAZTO066947 GWHGAZTO067236
GWHGAZTO068797 GWHGAZTO069385 GWHGAZTO070530 GWHGAZTO070601 GWHGAZTO071029 GWHGAZTO071030 GWHGAZTO071068 GWHGAZTO071069 GWHGAZTO071375 GWHGAZTO071544 GWHGAZTO072116 GWHGAZTO072143 GWHGAZTO072540 GWHGAZTO072541 GWHGAZTO073416 GWHGAZTO075177 GWHGAZTO075178 GWHGAZTO075346 GWHGAZTO075505 GWHGAZTO075744 GWHGAZTO076295 GWHGAZTO076830 GWHGAZTO077427 GWHGAZTO079032 GWHGAZTO079232
GWHGAZTO079417 GWHGAZTO079778 GWHGAZTO080515 GWHGAZTO081112 GWHGAZTO082709 GWHGAZTO082977 GWHGAZTO085953 GWHGAZTO087633 GWHGAZTO087634 GWHGAZTO088240 GWHGAZTO089202 GWHGAZTO089685 GWHGAZTO089781 GWHGAZTO091132 GWHGAZTO091268 GWHGAZTO091269 GWHGAZTO091492 GWHGAZTO091496 GWHGAZTO092084 GWHGAZTO092546 GWHGAZTO092749 GWHGAZTO093686 GWHGAZTO093728 GWHGAZTO093813 GWHGAZTO093814
GWHGAZTO094159 GWHGAZTO095336 GWHGAZTO095422 GWHGAZTO098277 GWHGAZTO098761
